EMBL GEMs Lactobacillus nodensis DSM 19682 JCM 14932 NBRC 107160: Histidine metabolism
Organism: Lactobacillus nodensis DSM 19682 JCM 14932 NBRC 107160
14 reactions and 16 genes.
The model file names no subsystems; reactions are grouped by the subsystem or pathway that their identifiers have in BiGG, VMH, KEGG or MetaCyc, so a group may be only a fragment of its pathway.

1. N-Formyl-L-glutamate amidohydrolase (NFORGLUAH), EC 3.5.1.68
   H2O + N-Formyl-L-glutamate => Formate + L-Glutamate + 2 H+  (cytosol)
   Genes: WP_025024441.1

2. Histidinol-phosphate transaminase (HSTPT), EC 2.6.1.9
   L-Glutamate + 3-(Imidazol-4-yl)-2-oxopropyl phosphate => 2-Oxoglutarate + L-Histidinol phosphate  (cytosol)
   Genes: WP_025023167.1

3. Histidinol-phosphatase (HISTP), EC 3.1.3.15
   H2O + L-Histidinol phosphate => L-Histidinol + Phosphate  (cytosol)
   Genes: WP_025023157.1

4. Histidinol dehydrogenase (HISTD), EC 1.1.1.23
   H2O + L-Histidinol + 2 Nicotinamide adenine dinucleotide => 3 H+ + L-Histidine + 2 Nicotinamide adenine dinucleotide - reduced  (cytosol)
   Genes: WP_025023160.1

5. Histidase r (HISDr), EC 4.3.1.3
   L-Histidine => Ammonium + Urocanate  (cytosol)
   Genes: WP_034542619.1

6. Urocanase (URCN), EC 4.2.1.49
   H2O + Urocanate => 4-Imidazolone-5-propanoate  (cytosol)
   Genes: WP_025023934.1

7. Imidazolonepropionase (IZPN), EC 3.5.2.7
   H2O + 4-Imidazolone-5-propanoate => H+ + N-Formimidoyl-L-glutamate  (cytosol)
   Genes: WP_025023933.1

8. Phosphoribosylpyrophosphate synthetase (PRPPS), EC 2.7.6.1
   ATP + Alpha-D-Ribose 5-phosphate <=> AMP + H+ + 5-Phospho-alpha-D-ribose 1-diphosphate  (cytosol)
   Genes: WP_025024817.1 or WP_025024969.1

9. ATP phosphoribosyltransferase (ATPPRT), EC 2.4.2.17
   ATP + 5-Phospho-alpha-D-ribose 1-diphosphate => Diphosphate + 1-(5-Phosphoribosyl)-ATP  (cytosol)
   Genes: WP_034542280.1

10. Phosphoribosyl-ATP pyrophosphatase (PRATPP), EC 3.6.1.31
   H2O + 1-(5-Phosphoribosyl)-ATP => H+ + Diphosphate + 1-(5-Phosphoribosyl)-AMP  (cytosol)
   Genes: WP_025023165.1 or WP_025023166.1

11. Phosphoribosyl-AMP cyclohydrolase (PRAMPC), EC 3.5.4.19
   H2O + 1-(5-Phosphoribosyl)-AMP => 1-(5-Phosphoribosyl)-5-[(5-phosphoribosylamino)methylideneamino]imidazole-4-carboxamide  (cytosol)
   Genes: WP_025023165.1

12. 1-(5-phosphoribosyl)-5-[(5-phosphoribosylamino)methylideneamino)imidazole-4-carboxamide isomerase (PRMICI), EC 5.3.1.16
   1-(5-Phosphoribosyl)-5-[(5-phosphoribosylamino)methylideneamino]imidazole-4-carboxamide <=> 5-[(5-phospho-1-deoxyribulos-1-ylamino)methylideneamino]-1-(5-phosphoribosyl)imidazole-4-carboxamide  (cytosol)
   Genes: WP_025023163.1

13. Imidazole-glycerol-3-phosphate synthase (IG3PS), EC 4.1.3.-
   L-Glutamine + 5-[(5-phospho-1-deoxyribulos-1-ylamino)methylideneamino]-1-(5-phosphoribosyl)imidazole-4-carboxamide => 5-Amino-1-(5-Phospho-D-ribosyl)imidazole-4-carboxamide + D-erythro-1-(Imidazol-4-yl)glycerol 3-phosphate + L-Glutamate + H+  (cytosol)
   Genes: WP_025023164.1 or (WP_025023162.1 and WP_025023164.1)

14. Imidazoleglycerol-phosphate dehydratase (IGPDH), EC 4.2.1.19
   D-erythro-1-(Imidazol-4-yl)glycerol 3-phosphate => H2O + 3-(Imidazol-4-yl)-2-oxopropyl phosphate  (cytosol)
   Genes: WP_025023161.1